One subsystem of EMBL GEMs Desulfovirgula thermocuniculi DSM 16036, a genome-scale metabolic model of Desulfovirgula thermocuniculi DSM 16036: 7 reactions and 11 genes.
The model file names no subsystems; reactions are grouped by the subsystem or pathway that their identifiers have in BiGG, VMH, KEGG or MetaCyc, so a group may be only a fragment of its pathway.

reaction | equation | compartment | EC | gene rule | PMID
Quinon:iron(III) oxidoreductase | 2 Fe3+ [extracellular space] + Ubiquinol [cytosol] → 2 Fe2+ [extracellular space] + 2 H+ [extracellular space] + Ubiquinone [cytosol] | several | - | - | -
Flavodoxin : nadp reductase | 2 Flavodoxin reduced + H+ + Nicotinamide adenine dinucleotide - reduced + 2 Nicotinamide adenine dinucleotide phosphate ⇌ 2 Flavodoxin semi oxidized + Nicotinamide adenine dinucleotide + 2 Nicotinamide adenine dinucleotide phosphate - reduced | cytosol | - | - | -
NADH dehydrogenase | 3 H+ [cytosol] + Nicotinamide adenine dinucleotide - reduced [cytosol] + Ubiquinone [cytosol] → Nicotinamide adenine dinucleotide [cytosol] + 2 H+ [extracellular space] + Ubiquinol [cytosol] | several | - | WP_027717486.1 or WP_027717489.1 or WP_027719191.1 | -
Ferredoxin NADH linked hydrogenase | 3 H+ + Nicotinamide adenine dinucleotide - reduced + Ferredoxin (reduced form 4:2) → 2 H2 + Nicotinamide adenine dinucleotide + Ferredoxin (oxidized form 4:2) | cytosol | - | (WP_027717485.1 and WP_027717486.1 and WP_027717489.1) or (WP_027718652.1 and WP_027718653.1 and WP_027718654.1) | -
Ferredoxin NADPH linked hydrogenase | 2 H2 + Nicotinamide adenine dinucleotide phosphate + Ferredoxin (oxidized form 4:2) ⇌ 3 H+ + Nicotinamide adenine dinucleotide phosphate - reduced + Ferredoxin (reduced form 4:2) | cytosol | - | WP_027717485.1 and WP_027717486.1 and WP_027717489.1 | -
Rubredoxin oxidoreductase | Nicotinamide adenine dinucleotide - reduced + 2 Rubredoxin oxidized → H+ + Nicotinamide adenine dinucleotide + 2 Rubredoxin reduced | cytosol | - | (WP_027717143.1 and WP_027719286.1) or (WP_027719286.1 and WP_084413182.1) | -
Rubredoxin oxygen reductase | 4 H+ + O2 + 4 Rubredoxin reduced → 2 H2O + 4 Rubredoxin oxidized | cytosol | - | (WP_027717143.1 and WP_027718494.1) or (WP_027718494.1 and WP_084413182.1) | -

Genes: WP_027717485.1, WP_027717486.1, WP_027717489.1, WP_027718652.1, WP_027718653.1, WP_027718654.1, WP_027719191.1, WP_027717143.1, WP_027719286.1, WP_084413182.1, WP_027718494.1

Subsystem: Energy Metabolism